Pathway: Taurine and hypotaurine metabolism - Trueperella pyogenes TP6375
KEGG pathway tpy00430
Organism: Trueperella pyogenes TP6375 (Prokaryotes > Bacteria > Actinomycetota > Trueperella)
Genes are placed on KEGG's reference pathway by orthology. The organism may not use every step.
Class: Metabolism > Metabolism of other amino acids

Phosphate acetyltransferase-acetate kinase pathway, acetyl-CoA => acetate (module M00579, complete in this genome):
1. Acetyl-CoA <=> Acetyl phosphate. Acetyl-CoA + Orthophosphate <=> CoA + Acetyl phosphate (R00230, EC 2.3.1.8). Catalysed by phosphate acetyltransferase: CQ11_04360.
2. Acetyl phosphate <=> Acetate. ATP + Acetate <=> ADP + Acetyl phosphate (R00315, EC 2.7.2.1). Catalysed by acetate kinase: CQ11_04365.

Modules complete in this genome:
  Phosphate acetyltransferase-acetate kinase pathway, acetyl-CoA => acetate (M00579)
